(R)-pantothenate biosynthesis in Streptomyces colonosanans

Class: Cofactor biosynthesis. Proteins placed by automatic annotation (unreviewed entries).

Sub-pathway: (R)-pantoate from 3-methyl-2-oxobutanoate
Step 1 of 2: 3-methyl-2-oxobutanoate hydroxymethyltransferase (EC 2.1.2.11). Genes: panB (BIV24_06630, A0A1S2PW33)
  (6R)-5,10-methylene-5,6,7,8-tetrahydrofolate + 3-methyl-2-oxobutanoate + H2O = 2-dehydropantoate + (6S)-5,6,7,8-tetrahydrofolate [RHEA:11824]
Step 2 of 2: 2-dehydropantoate 2-reductase (EC 1.1.1.169). Genes: BIV24_27110 (A0A1S2NZ95)
  (R)-pantoate + NADP(+) = 2-dehydropantoate + NADPH + H(+) [RHEA:16233]

Sub-pathway: (R)-pantothenate from (R)-pantoate and beta-alanine
Step 1 of 1: pantoate--beta-alanine ligase (AMP-forming) (EC 6.3.2.1). Genes: panC (BIV24_18765, A0A1S2P7Y9)
  (R)-pantoate + beta-alanine + ATP = (R)-pantothenate + AMP + diphosphate + H(+) [RHEA:10912]
